# Secondary metabolism > phenolics > flavonoid biosynthesis > flavones > type-I flavone synthase

Organism: Digitaria exilis
Source: MapMan bin assignment (PLAZA 5.0)

Genes assigned to this bin (2):
- Dexi9B01G0048140
- Dexi9B01G0029250

Identifier: 9.2.2.4.1
Parent bin: Secondary metabolism > phenolics > flavonoid biosynthesis > flavones
